Porphyrin metabolism - Aurantiacibacter atlanticus
KEGG pathway ery00860
Organism: Aurantiacibacter atlanticus (Prokaryotes > Bacteria > Alphaproteobacteria > Aurantiacibacter)
Projected from a reference pathway through KEGG orthologs, so not all of it need apply to this organism.
Class: Metabolism > Metabolism of cofactors and vitamins

Heme biosynthesis, plants and bacteria, glutamate => heme (module M00121, partly present):
1) L-Glutamate => L-Glutamyl-tRNA(Glu). tRNA(Glu) + L-Glutamate + ATP <=> L-Glutamyl-tRNA(Glu) + Diphosphate + AMP (R05578, EC 6.1.1.17). Catalysed by glutamyl-tRNA synthetase: CP97_09610, CP97_03470.
2) L-Glutamyl-tRNA(Glu) => (S)-4-Amino-5-oxopentanoate. Reaction R04109. No gene is listed for this step.
3) (S)-4-Amino-5-oxopentanoate => 5-Aminolevulinate. Reaction R02272. No gene is listed for this step.
4) 5-Aminolevulinate => Porphobilinogen. 2 5-Aminolevulinate <=> Porphobilinogen + 2 H2O (R00036, EC 4.2.1.24). Catalysed by porphobilinogen synthase: CP97_02235.
5) Porphobilinogen => Hydroxymethylbilane. 4 Porphobilinogen + H2O <=> Hydroxymethylbilane + 4 Ammonia (R00084, EC 2.5.1.61). Catalysed by hydroxymethylbilane synthase: CP97_06390.
6) Hydroxymethylbilane => Uroporphyrinogen III. Hydroxymethylbilane <=> Uroporphyrinogen III + H2O (R03165, EC 4.2.1.75). Catalysed by uroporphyrinogen-III synthase: CP97_06395.
7) Uroporphyrinogen III => Coproporphyrinogen III. Uroporphyrinogen III <=> Coproporphyrinogen III + 4 CO2 (R03197, EC 4.1.1.37). Catalysed by uroporphyrinogen decarboxylase: CP97_02115.
8) Coproporphyrinogen III => Protoporphyrinogen IX. Coproporphyrinogen III + Oxygen <=> Protoporphyrinogen IX + 2 CO2 + 2 H2O (R03220, EC 1.3.3.3). Catalysed by coproporphyrinogen III oxidase: CP97_12745. Alternatively: Coproporphyrinogen III + 2 S-Adenosyl-L-methionine <=> Protoporphyrinogen IX + 2 CO2 + 2 L-Methionine + 2 5'-Deoxyadenosine (R06895, EC 1.3.98.3). Catalysed by oxygen-independent coproporphyrinogen III oxidase: CP97_13545.
9) Protoporphyrinogen IX => Protoporphyrin. Protoporphyrinogen IX + 3 Acceptor <=> Protoporphyrin + 3 Reduced acceptor (R12605, EC 1.3.99.-). Catalysed by protoporphyrinogen IX oxidase: CP97_02120.
10) Protoporphyrin => Heme. Protoporphyrin + Fe2+ <=> Heme + 2 H+ (R00310, EC 4.98.1.1). Catalysed by protoporphyrin/coproporphyrin ferrochelatase: CP97_03665.

Siroheme biosynthesis, glutamyl-tRNA => siroheme (module M00846, partly present):
1) L-Glutamyl-tRNA(Glu) => (S)-4-Amino-5-oxopentanoate. Reaction R04109. No gene is listed for this step.
2) (S)-4-Amino-5-oxopentanoate => 5-Aminolevulinate. Reaction R02272. No gene is listed for this step.
3) 5-Aminolevulinate => Porphobilinogen. Reaction R00036 (CP97_02235), as in step 4 of module M00121.
4) Porphobilinogen => Hydroxymethylbilane. Reaction R00084 (CP97_06390), as in step 5 of module M00121.
5) Hydroxymethylbilane => Uroporphyrinogen III. Reaction R03165 (CP97_06395), as in step 6 of module M00121.
6) Uroporphyrinogen III => Precorrin 2. 2 S-Adenosyl-L-methionine + Uroporphyrinogen III <=> 2 S-Adenosyl-L-homocysteine + Precorrin 2 (R03194, EC 2.1.1.107). Catalysed by uroporphyrin-III C-methyltransferase / precorrin-2 dehydrogenase / sirohydrochlorin ferrochelatase: CP97_06535; uroporphyrin-III C-methyltransferase: CP97_13955, CP97_11990.
7) Precorrin 2 => Sirohydrochlorin. Precorrin 2 + NAD+ <=> Sirohydrochlorin + NADH + H+ (R03947, EC 1.3.1.76). Catalysed by uroporphyrin-III C-methyltransferase / precorrin-2 dehydrogenase / sirohydrochlorin ferrochelatase: CP97_06535.
8) Sirohydrochlorin => Siroheme. Siroheme + 2 H+ <=> Fe2+ + Sirohydrochlorin (R02864, EC 4.99.1.4). Catalysed by uroporphyrin-III C-methyltransferase / precorrin-2 dehydrogenase / sirohydrochlorin ferrochelatase: CP97_06535.

Further reactions:
  Hydrogenobyrinate a,c diamide => Cob(II)yrinate a,c diamide. Hydrogenobyrinate a,c diamide + Cobalt ion + ATP + H2O <=> Cob(II)yrinate a,c diamide + Orthophosphate + ADP + H+ (R05227, EC 6.6.1.2). Catalysed by cobaltochelatase CobS: CP97_11195; cobaltochelatase CobT: CP97_10790.
  Cob(II)yrinate a,c diamide => Adenosyl cobyrinate a,c diamide. 2 ATP + 2 Cob(II)yrinate a,c diamide + [Reduced NADPH---hemoprotein reductase] <=> 2 Triphosphate + 2 Adenosyl cobyrinate a,c diamide + [Oxidized NADPH---hemoprotein reductase] (R12184, EC 2.5.1.17). Catalysed by cob(I)alamin adenosyltransferase: CP97_03030.
  Coproporphyrin III => Fe-coproporphyrin III. Fe-coproporphyrin III + 2 H+ <=> Coproporphyrin III + Fe2+ (R11329, EC 4.99.1.9). Catalysed by protoporphyrin/coproporphyrin ferrochelatase: CP97_03665.
  Glycine => 5-Aminolevulinate. Succinyl-CoA + Glycine <=> 5-Aminolevulinate + CoA + CO2 (R00830, EC 2.3.1.37). Catalysed by 5-aminolevulinate synthase: CP97_08950.
  Cob(I)yrinate a,c diamide => Adenosyl cobyrinate a,c diamide. Cob(I)yrinate a,c diamide + ATP <=> Adenosyl cobyrinate a,c diamide + Triphosphate (R05220, EC 2.5.1.17). Catalysed by cob(I)alamin adenosyltransferase: CP97_03030.
  Uroporphyrinogen I => Coproporphyrinogen I. Uroporphyrinogen I <=> Coproporphyrinogen I + 4 CO2 (R04972, EC 4.1.1.37). Catalysed by uroporphyrinogen decarboxylase: CP97_02115.
  Fe2+ => Fe3+. Oxygen + 4 Fe2+ + 4 H+ <=> 4 Fe3+ + 2 H2O (R00078, EC 1.16.3.1). Catalysed by bacterioferritin: CP97_05965.
  Heme => Heme O. Heme + H2O + trans,trans-Farnesyl diphosphate <=> Heme O + Diphosphate (R07411, EC 2.5.1.141). Catalysed by heme o synthase: CP97_06585.
  Heme O => Heme A. Heme O + H2O + 2 Acceptor <=> Heme A + 2 Reduced acceptor (R07412, EC 1.17.99.9). Catalysed by heme a synthase: CP97_01970.
  Cob(I)alamin => Cobamide coenzyme. ATP + Cob(I)alamin <=> Triphosphate + Cobamide coenzyme (R01492, EC 2.5.1.17). Catalysed by cob(I)alamin adenosyltransferase: CP97_03030.
  Cobinamide => Adenosyl cobinamide. ATP + Cobinamide <=> Triphosphate + Adenosyl cobinamide (R07268, EC 2.5.1.17). Catalysed by cob(I)alamin adenosyltransferase: CP97_03030.
